One subsystem of EMBL GEMs Nitrosospira briensis C 128, a genome-scale metabolic model of Nitrosospira briensis C 128: 5 reactions and 3 genes.
The model file names no subsystems; reactions are grouped by the subsystem or pathway that their identifiers have in BiGG, VMH, KEGG or MetaCyc, so a group may be only a fragment of its pathway.

1. Fatty acid  CoA ligase  hexadecanoate, EC 6.2.1.3
   ATP + CoA + Hexadecanoate (n-C16:0) -> AMP + Palmitoyl-CoA (n-C16:0CoA) + Diphosphate  (cytosol)
   Genes: WP_025039665.1 or WP_025039976.1 or WP_025041460.1

2. Fatty acid  CoA ligase  hexadecenoate
   ATP + CoA + Hexadecenoate (n-C16:1) -> AMP + Hexadecenoyl-CoA (n-C16:1CoA) + Diphosphate  (cytosol)
   Genes: WP_025039665.1 or WP_025039976.1

3. Fatty acid  CoA ligase  octadecanoate, EC 6.2.1.3
   ATP + CoA + Octadecanoate (n-C18:0) -> AMP + Diphosphate + Stearoyl-CoA (n-C18:0CoA)  (cytosol)
   Genes: WP_025039665.1

4. Fatty acid  CoA ligase  octadecenoate
   ATP + CoA + Octadecenoate (n-C18:1) -> AMP + Octadecenoyl-CoA (n-C18:1CoA) + Diphosphate  (cytosol)
   Genes: WP_025039665.1 or WP_025039976.1

5. Fatty-acid--CoA ligase (octanoate), EC 6.2.1.3
   ATP + CoA + Octanoate (n-C8:0) -> AMP + Octanoyl-CoA (n-C8:0CoA) + Diphosphate  (cytosol)
   Genes: WP_025039665.1

Genes: WP_025039665.1, WP_025039976.1, WP_025041460.1

Subsystem: Fatty acid activation